A KEGG organism pathway
Organism: Mycolicibacterium diernhoferi (Prokaryotes > Bacteria > Actinomycetota > Mycolicibacterium)
The steps and any description are KEGG's general ones. This genome's genes are matched to them by orthology.

[Reaction sequence 1]
Step 1: Propanoyl-CoA => (S)-Methylmalonyl-CoA. ATP + Propanoyl-CoA + HCO3- <=> ADP + Orthophosphate + (S)-Methylmalonyl-CoA (R01859, EC 6.4.1.3). Catalysed by acetyl-CoA/propionyl-CoA/long-chain acyl-CoA carboxylase, biotin carboxylase, biotin carboxyl carrier protein: K0O62_07775; acetyl-CoA/propionyl-CoA carboxylase carboxyl transferase subunit: K0O62_18270; propionyl-CoA/long-chain acyl-CoA carboxylase carboxyl transferase subunit: K0O62_07810; acyl-CoA carboxylase epsilon subunit: K0O62_07805.
Step 2: (S)-Methylmalonyl-CoA <=> (R)-Methylmalonyl-CoA. (R)-Methylmalonyl-CoA <=> (S)-Methylmalonyl-CoA (R02765, EC 5.1.99.1). Catalysed by methylmalonyl-CoA/ethylmalonyl-CoA epimerase: mce (K0O62_21045).
Step 3: (R)-Methylmalonyl-CoA <=> Succinyl-CoA (R00833, EC 5.4.99.2). Catalysed by methylmalonyl-CoA mutase: mutA (K0O62_13820), scpA (K0O62_13825); methylmalonyl-CoA mutase, N-terminal domain: K0O62_20845; methylmalonyl-CoA mutase, C-terminal domain: K0O62_20840.

[Further reactions]
  Propanoyl-CoA <=> Propenoyl-CoA. Propanoyl-CoA + Oxygen <=> Propenoyl-CoA + Hydrogen peroxide (R12356, EC 1.3.3.6). Catalysed by acyl-CoA oxidase: K0O62_18715.
  Propenoyl-CoA <=> 3-Hydroxypropionyl-CoA. 3-Hydroxypropionyl-CoA <=> Propenoyl-CoA + H2O (R03045, EC 4.2.1.17). Catalysed by enoyl-CoA hydratase: K0O62_05765, K0O62_10455, K0O62_13715, K0O62_19980, K0O62_22810; 3-hydroxyacyl-CoA dehydrogenase / enoyl-CoA hydratase / 3-hydroxybutyryl-CoA epimerase: K0O62_05025, K0O62_24485.
  3-Oxopropanoate => Acetyl-CoA. 3-Oxopropanoate + CoA + NAD+ <=> Acetyl-CoA + CO2 + NADH + H+ (R00705, EC 1.2.1.18, 1.2.1.27). Catalysed by malonate-semialdehyde dehydrogenase (acetylating) / methylmalonate-semialdehyde dehydrogenase: K0O62_06265, K0O62_28150.
  3-Oxopropanoate => Acetyl-CoA. 3-Oxopropanoate + CoA + NADP+ <=> Acetyl-CoA + CO2 + NADPH + H+ (R00706, EC 1.2.1.18). Catalysed by malonate-semialdehyde dehydrogenase (acetylating) / methylmalonate-semialdehyde dehydrogenase: K0O62_06265, K0O62_28150.
  (Z)-But-2-ene-1,2,3-tricarboxylate <=> (2S,3R)-3-Hydroxybutane-1,2,3-tricarboxylate. (2S,3R)-3-Hydroxybutane-1,2,3-tricarboxylate <=> (Z)-But-2-ene-1,2,3-tricarboxylate + H2O (R04425, EC 4.2.1.99). Catalysed by aconitate hydratase A / 2-methylisocitrate dehydratase: acnA (K0O62_13735).
  (2S,3R)-3-Hydroxybutane-1,2,3-tricarboxylate <=> Succinate. (2S,3R)-3-Hydroxybutane-1,2,3-tricarboxylate <=> Pyruvate + Succinate (R00409, EC 4.1.3.30). Catalysed by isocitrate/methylisocitrate lyase: aceA (K0O62_04150), aceA (K0O62_16580).
  Propanoyl-CoA <=> Propionyladenylate. Propionyladenylate + CoA <=> AMP + Propanoyl-CoA (R00926, EC 6.2.1.1, 6.2.1.17). Catalysed by acetyl-CoA synthetase: acs (K0O62_08595), K0O62_24160, acs (K0O62_26525); propionyl-CoA synthetase: K0O62_23140.
  Propionyladenylate <=> Propanoate. ATP + Propanoate <=> Diphosphate + Propionyladenylate (R01354, EC 6.2.1.1, 6.2.1.17). Catalysed by acetyl-CoA synthetase: acs, K0O62_24160; propionyl-CoA synthetase: K0O62_23140.
  Propanoate <=> Propanoyl-CoA. ATP + Propanoate + CoA <=> ADP + Orthophosphate + Propanoyl-CoA (R00920, EC 6.2.1.13). Catalysed by acetate---CoA ligase (ADP-forming): K0O62_05000.
  Propanoyl phosphate <=> Propanoyl-CoA. Propanoyl-CoA + Orthophosphate <=> Propanoyl phosphate + CoA (R00921, EC 2.3.1.8). Catalysed by phosphate acetyltransferase: pta (K0O62_03690).
  Thiamin diphosphate + 2-Oxobutanoate => 2-(alpha-Hydroxypropyl)thiamine diphosphate. 2-Oxobutanoate + Thiamin diphosphate <=> 2-(alpha-Hydroxypropyl)thiamine diphosphate + CO2 (R10996, EC 1.2.4.4). Catalysed by 2-oxoisovalerate dehydrogenase E1 component subunit alpha: pdhA (K0O62_03340), pdhA (K0O62_19995); 2-oxoisovalerate dehydrogenase E1 component subunit beta: K0O62_03335, K0O62_19990.
  2-(alpha-Hydroxypropyl)thiamine diphosphate + Enzyme N6-(lipoyl)lysine <=> Enzyme N6-(S-propyldihydrolipoyl)lysine + Thiamin diphosphate (R10997, EC 1.2.4.4). Catalysed by 2-oxoisovalerate dehydrogenase E1 component subunit alpha: pdhA; 2-oxoisovalerate dehydrogenase E1 component subunit beta: K0O62_03335, K0O62_19990.
  Enzyme N6-(S-propyldihydrolipoyl)lysine => Enzyme N6-(dihydrolipoyl)lysine + Propanoyl-CoA. Propanoyl-CoA + Enzyme N6-(dihydrolipoyl)lysine <=> CoA + Enzyme N6-(S-propyldihydrolipoyl)lysine (R10998, EC 2.3.1.168). Catalysed by 2-oxoisovalerate dehydrogenase E2 component (dihydrolipoyl transacylase): K0O62_03330, K0O62_19985.
  Enzyme N6-(dihydrolipoyl)lysine => Enzyme N6-(lipoyl)lysine. Enzyme N6-(dihydrolipoyl)lysine + NAD+ <=> Enzyme N6-(lipoyl)lysine + NADH + H+ (R07618, EC 1.8.1.4). Catalysed by dihydrolipoyl dehydrogenase: lpdA (K0O62_03325), lpdA (K0O62_04120).
  Propanoate <=> Propanoyl phosphate. ATP + Propanoate <=> ADP + Propanoyl phosphate (R01353, EC 2.7.2.1). Catalysed by acetate kinase: K0O62_03695.
  Propenoyl-CoA => Propanoyl-CoA. Propanoyl-CoA + NADP+ <=> Propenoyl-CoA + NADPH + H+ (R00919, EC 1.3.1.-). Catalysed by acrylyl-CoA reductase (NADPH): K0O62_05670.
  beta-Alanine <=> 3-Oxopropanoate. beta-Alanine + 2-Oxoglutarate <=> 3-Oxopropanoate + L-Glutamate (R00908, EC 2.6.1.19). Catalysed by 4-aminobutyrate aminotransferase / (S)-3-amino-2-methylpropionate transaminase / 5-aminovalerate transaminase: gabT (K0O62_02295), gabT (K0O62_12890).
  Acetyl-CoA => Malonyl-CoA. ATP + Acetyl-CoA + HCO3- <=> ADP + Orthophosphate + Malonyl-CoA (R00742, EC 6.4.1.2). Catalysed by acetyl-CoA carboxylase biotin carboxyl carrier protein: K0O62_08155; acetyl-CoA/propionyl-CoA/long-chain acyl-CoA carboxylase, biotin carboxylase, biotin carboxyl carrier protein: K0O62_07775; acetyl-CoA/propionyl-CoA carboxylase carboxyl transferase subunit: K0O62_18270.
  (S)-Methylmalonate semialdehyde => Propanoyl-CoA. (S)-Methylmalonate semialdehyde + CoA + NAD+ <=> Propanoyl-CoA + CO2 + NADH + H+ (R00935, EC 1.2.1.27). Catalysed by malonate-semialdehyde dehydrogenase (acetylating) / methylmalonate-semialdehyde dehydrogenase: K0O62_06265, K0O62_28150.
  Succinate <=> Succinyl-CoA. ATP + Succinate + CoA <=> ADP + Orthophosphate + Succinyl-CoA (R00405, EC 6.2.1.5). Catalysed by succinyl-CoA synthetase alpha subunit: sucD (K0O62_23680); succinyl-CoA synthetase beta subunit: sucC (K0O62_23685).
  2-Hydroxybutanoic acid <=> 2-Oxobutanoate. 2-Hydroxybutanoic acid + NAD+ <=> 2-Oxobutanoate + NADH + H+ (R01000, EC 1.1.1.27). Catalysed by L-lactate dehydrogenase: K0O62_01555.

Name of this pathway: Propanoate metabolism - Mycolicibacterium diernhoferi
KEGG pathway mdf00640
Class: Metabolism > Carbohydrate metabolism

[Modules complete in this genome]
  Propanoyl-CoA metabolism, propanoyl-CoA => succinyl-CoA (M00741)
